# Rsa1.0_00576.1_g00012.1 targets

Organism: Raphanus sativus
Source: PlantRegMap
Method: promoter motif matches that lie in conserved elements or pass the FunTFBS conservation filter

Targets with a functional binding site (FunTFBS) (13):
Rsa1.0_00037.1_g00034.1 Rsa1.0_00206.1_g00011.1 Rsa1.0_00236.1_g00020.1 Rsa1.0_00317.1_g00012.1 Rsa1.0_00367.1_g00014.1 Rsa1.0_00380.1_g00014.1 Rsa1.0_00387.1_g00015.1 Rsa1.0_00425.1_g00003.1 Rsa1.0_00630.1_g00021.1 Rsa1.0_01884.1_g00001.1 Rsa1.0_02474.1_g00005.1 Rsa1.0_02500.1_g00001.1 Rsa1.0_02889.1_g00003.1

Targets with a motif in a conserved element (158):
Rsa1.0_00001.1_g00035.1 Rsa1.0_00014.1_g00009.1 Rsa1.0_00016.1_g00067.1 Rsa1.0_00017.1_g00098.1 Rsa1.0_00020.1_g00015.1 Rsa1.0_00021.1_g00022.1 Rsa1.0_00022.1_g00015.1 Rsa1.0_00026.1_g00032.1 Rsa1.0_00031.1_g00030.1 Rsa1.0_00032.1_g00025.1 Rsa1.0_00035.1_g00023.1 Rsa1.0_00037.1_g00007.1 Rsa1.0_00037.1_g00028.1 Rsa1.0_00044.1_g00047.1 Rsa1.0_00050.1_g00039.1 Rsa1.0_00055.1_g00056.1 Rsa1.0_00066.1_g00009.1 Rsa1.0_00079.1_g00042.1 Rsa1.0_00080.1_g00023.1 Rsa1.0_00083.1_g00021.1 Rsa1.0_00087.1_g00004.1 Rsa1.0_00087.1_g00021.1 Rsa1.0_00089.1_g00048.1 Rsa1.0_00090.1_g00005.1 Rsa1.0_00092.1_g00025.1
Rsa1.0_00092.1_g00026.1 Rsa1.0_00107.1_g00040.1 Rsa1.0_00113.1_g00011.1 Rsa1.0_00116.1_g00033.1 Rsa1.0_00120.1_g00036.1 Rsa1.0_00129.1_g00024.1 Rsa1.0_00138.1_g00023.1 Rsa1.0_00153.1_g00028.1 Rsa1.0_00164.1_g00010.1 Rsa1.0_00178.1_g00017.1 Rsa1.0_00195.1_g00004.1 Rsa1.0_00196.1_g00020.1 Rsa1.0_00197.1_g00017.1 Rsa1.0_00203.1_g00013.1 Rsa1.0_00208.1_g00009.1 Rsa1.0_00218.1_g00040.1 Rsa1.0_00221.1_g00017.1 Rsa1.0_00224.1_g00032.1 Rsa1.0_00267.1_g00005.1 Rsa1.0_00269.1_g00015.1 Rsa1.0_00282.1_g00004.1 Rsa1.0_00332.1_g00003.1 Rsa1.0_00340.1_g00013.1 Rsa1.0_00348.1_g00005.1 Rsa1.0_00348.1_g00006.1
Rsa1.0_00429.1_g00012.1 Rsa1.0_00442.1_g00002.1 Rsa1.0_00506.1_g00003.1 Rsa1.0_00538.1_g00011.1 Rsa1.0_00543.1_g00014.1 Rsa1.0_00602.1_g00006.1 Rsa1.0_00602.1_g00014.1 Rsa1.0_00608.1_g00018.1 Rsa1.0_00620.1_g00008.1 Rsa1.0_00649.1_g00006.1 Rsa1.0_00671.1_g00018.1 Rsa1.0_00697.1_g00015.1 Rsa1.0_00700.1_g00004.1 Rsa1.0_00707.1_g00008.1 Rsa1.0_00755.1_g00012.1 Rsa1.0_00769.1_g00009.1 Rsa1.0_00806.1_g00012.1 Rsa1.0_00813.1_g00014.1 Rsa1.0_00832.1_g00011.1 Rsa1.0_00838.1_g00014.1 Rsa1.0_00857.1_g00007.1 Rsa1.0_00863.1_g00016.1 Rsa1.0_00867.1_g00012.1 Rsa1.0_00880.1_g00013.1 Rsa1.0_00880.1_g00014.1
Rsa1.0_00900.1_g00009.1 Rsa1.0_00911.1_g00002.1 Rsa1.0_00934.1_g00018.1 Rsa1.0_00994.1_g00006.1 Rsa1.0_01088.1_g00001.1 Rsa1.0_01101.1_g00007.1 Rsa1.0_01151.1_g00001.1 Rsa1.0_01200.1_g00009.1 Rsa1.0_01225.1_g00006.1 Rsa1.0_01353.1_g00002.1 Rsa1.0_01356.1_g00005.1 Rsa1.0_01390.1_g00001.1 Rsa1.0_01494.1_g00005.1 Rsa1.0_01555.1_g00007.1 Rsa1.0_01670.1_g00005.1 Rsa1.0_01786.1_g00017.1 Rsa1.0_01978.1_g00009.1 Rsa1.0_02099.1_g00008.1 Rsa1.0_02120.1_g00002.1 Rsa1.0_02210.1_g00008.1 Rsa1.0_02225.1_g00004.1 Rsa1.0_02254.1_g00003.1 Rsa1.0_02266.1_g00010.1 Rsa1.0_02287.1_g00001.1 Rsa1.0_02366.1_g00004.1
Rsa1.0_02486.1_g00002.1 Rsa1.0_02531.1_g00003.1 Rsa1.0_02575.1_g00002.1 Rsa1.0_02695.1_g00002.1 Rsa1.0_02696.1_g00003.1 Rsa1.0_02724.1_g00001.1 Rsa1.0_02768.1_g00002.1 Rsa1.0_02781.1_g00001.1 Rsa1.0_02881.1_g00001.1 Rsa1.0_02975.1_g00008.1 Rsa1.0_03001.1_g00002.1 Rsa1.0_03016.1_g00001.1 Rsa1.0_03173.1_g00001.1 Rsa1.0_03244.1_g00005.1 Rsa1.0_03280.1_g00008.1 Rsa1.0_03304.1_g00002.1 Rsa1.0_03310.1_g00002.1 Rsa1.0_03317.1_g00004.1 Rsa1.0_03359.1_g00001.1 Rsa1.0_03433.1_g00002.1 Rsa1.0_03839.1_g00001.1 Rsa1.0_03916.1_g00003.1 Rsa1.0_03952.1_g00005.1 Rsa1.0_04100.1_g00003.1 Rsa1.0_04243.1_g00003.1
Rsa1.0_04250.1_g00005.1 Rsa1.0_04282.1_g00004.1 Rsa1.0_04282.1_g00005.1 Rsa1.0_04318.1_g00003.1 Rsa1.0_04408.1_g00002.1 Rsa1.0_04422.1_g00002.1 Rsa1.0_04469.1_g00004.1 Rsa1.0_04478.1_g00005.1 Rsa1.0_04573.1_g00001.1 Rsa1.0_04573.1_g00002.1 Rsa1.0_04662.1_g00002.1 Rsa1.0_04835.1_g00001.1 Rsa1.0_04969.1_g00002.1 Rsa1.0_05030.1_g00003.1 Rsa1.0_05090.1_g00002.1 Rsa1.0_05167.1_g00003.1 Rsa1.0_05252.1_g00002.1 Rsa1.0_05317.1_g00004.1 Rsa1.0_05464.1_g00001.1 Rsa1.0_05573.1_g00003.1 Rsa1.0_05616.1_g00003.1 Rsa1.0_05692.1_g00001.1 Rsa1.0_05823.1_g00002.1 Rsa1.0_05923.1_g00002.1 Rsa1.0_06062.1_g00001.1
Rsa1.0_06092.1_g00004.1 Rsa1.0_06154.1_g00003.1 Rsa1.0_06338.1_g00002.1 Rsa1.0_06368.1_g00001.1 Rsa1.0_06446.1_g00002.1 Rsa1.0_06447.1_g00004.1 Rsa1.0_06489.1_g00003.1 Rsa1.0_06534.1_g00002.1
